A KEGG organism pathway
Organism: Fusobacterium canifelinum (Prokaryotes > Bacteria > Fusobacteriota > Fusobacterium)
Derived from the reference map by orthology, which does not show that the pathway is active here.

Interactions and regulation (reference wiring, genes placed by orthology):
* Orthophosphoric monoester is linked to the complex of phnC + I6I83_05895 [phnE] + I6I83_05905 [phnD] (relation type not given).
* Spermidine/Putrescine is linked to the complex of I6I83_01940 [potA] + I6I83_01935 [potB] + I6I83_01930 [potC] + I6I83_08705 [potD] (relation type not given).
* Fe3+ is linked to the complex of I6I83_04365 [afuC]/I6I83_04785 [afuC] + I6I83_04360 [afuB]/I6I83_04790 [afuB] + I6I83_04355 [afuA]/I6I83_04780 [afuA] (relation type not given).
* Lipoprotein is linked to the complex of I6I83_08880 [lolD] + I6I83_08885 [lolC_E_F] (relation type not given).
* L-Arginine/L-Lysine/L-Histidine is linked to the complex of I6I83_07625 [artP] + I6I83_07615 [artQ] + I6I83_07620 [artR] (relation type not given).
* Lipopolysaccharide is linked to the complex of lptB + I6I83_06435 [lptG] + I6I83_06430 [lptF] (relation type not given).
* Betaine/Choline/L-Proline is linked to the complex of I6I83_00360 [opuA] + I6I83_00365 [opuC] (relation type not given).
* L-Valine/L-Leucine/L-Isoleucine is linked to the complex of I6I83_10190 [livF] + I6I83_10195 [livG] + I6I83_10200 [livM] + I6I83_10205 [livH] + I6I83_10210 [livK] (relation type not given).
* D-Methionine is linked to the complex of I6I83_08470 [metN] + I6I83_08475 [metI] + I6I83_04105 [metQ]/I6I83_08485 [metQ] (relation type not given).
* Zinc cation is linked to the complex of I6I83_01875 [znuC] + I6I83_01880 [znuB] + I6I83_01860 [znuA]/I6I83_01870 [znuA] (relation type not given).
* Zinc cation/Manganese/Fe2+ is linked to the complex of I6I83_08380 [troB] + I6I83_08370 [troD] + I6I83_08375 [troC] + I6I83_08385 [troA] (relation type not given).
* Methyl beta-D-galactoside is linked to the complex of mglA + mglC + mglB (relation type not given).
* Nickel is linked to I6I83_06930 [cbiK] (relation type not given).
* Biotin is linked to I6I83_00330 [bioY] (relation type not given).
* Biotin is linked to the complex of I6I83_00345 [ecfT] + I6I83_00335 [ecfA1] + I6I83_00330 [bioY] + I6I83_00340 [ecfA2] (relation type not given).

Genes:
* I6I83_04355: ABC transporter substrate-binding protein [K02012]
* I6I83_04780: extracellular solute-binding protein [K02012]
* I6I83_04360: iron ABC transporter permease [K02011]
* I6I83_04790: iron ABC transporter permease [K02011]
* I6I83_04365: ABC transporter ATP-binding protein [K02010; EC 7.2.2.7]
* I6I83_04785: ABC transporter ATP-binding protein [K02010; EC 7.2.2.7]
* I6I83_08705: extracellular solute-binding protein [K11069]
* I6I83_01930: ABC transporter permease [K11070]
* I6I83_01935: ABC transporter permease [K11071]
* I6I83_01940: ABC transporter ATP-binding protein [K11072; EC 7.6.2.11]
* I6I83_00365: ABC transporter permease subunit [K05845]
* I6I83_00360: ABC transporter ATP-binding protein [K05847; EC 7.6.2.9]
* mglB (I6I83_05705): galactose/glucose ABC transporter substrate-binding protein MglB [K10540]
* mglC (I6I83_05695): galactose/methyl galactoside ABC transporter permease MglC [K10541]
* mglA (I6I83_05700): galactose/methyl galactoside ABC transporter ATP-binding protein MglA [K10542; EC 7.5.2.11]
* I6I83_05905: phosphate/phosphite/phosphonate ABC transporter substrate-binding protein [K02044]
* I6I83_05895: ABC transporter permease subunit [K02042]
* phnC (I6I83_05900): phosphonate ABC transporter ATP-binding protein [K02041; EC 7.3.2.2]
* I6I83_07625: basic amino acid ABC transporter substrate-binding protein [K23059]
* I6I83_07615: amino acid ABC transporter permease [K17077]
* I6I83_07620: amino acid ABC transporter ATP-binding protein [K23060; EC 7.4.2.1]
* I6I83_10210: ABC transporter substrate-binding protein [K01999]
* I6I83_10205: branched-chain amino acid ABC transporter permease [K01997]
* I6I83_10200: branched-chain amino acid ABC transporter permease [K01998]
* I6I83_10195: ABC transporter ATP-binding protein [K01995]
* I6I83_10190: ABC transporter ATP-binding protein [K01996]
* I6I83_04105: MetQ/NlpA family ABC transporter substrate-binding protein [K02073]
* I6I83_08485: MetQ/NlpA family ABC transporter substrate-binding protein [K02073]
* I6I83_08475: ABC transporter permease [K02072]
* I6I83_08470: methionine ABC transporter ATP-binding protein [K02071]
* I6I83_01860: zinc ABC transporter substrate-binding protein [K09815]
* I6I83_01870: zinc ABC transporter substrate-binding protein [K09815]
* I6I83_01880: metal ABC transporter permease [K09816]
* I6I83_01875: metal ABC transporter ATP-binding protein [K09817; EC 7.2.2.20]
* I6I83_08385: zinc ABC transporter substrate-binding protein [K11707]
* I6I83_08375: metal ABC transporter permease [K11708]
* I6I83_08370: metal ABC transporter permease [K11709]
* I6I83_08380: metal ABC transporter ATP-binding protein [K11710; EC 7.2.2.5]
* I6I83_06930: DUF4198 domain-containing protein [K10094]
* I6I83_00330: biotin transporter BioY [K03523]
* I6I83_00345: energy-coupling factor transporter transmembrane protein EcfT [K16785]
* I6I83_00335: ATP-binding cassette domain-containing protein [K16786; EC 7.-.-.-]
* I6I83_00340: energy-coupling factor transporter ATPase [K16787; EC 7.-.-.-]
* I6I83_08885: ABC transporter permease [K09808]
* I6I83_08880: ABC transporter ATP-binding protein [K09810; EC 7.6.2.-]
* I6I83_06430: LptF/LptG family permease [K07091]
* I6I83_06435: LptF/LptG family permease [K11720]
* lptB (I6I83_08190): LPS export ABC transporter ATP-binding protein [K06861; EC 7.5.2.5]
* I6I83_04150: ABC transporter permease [K09811]
* I6I83_08725: ABC transporter ATP-binding protein [K14698; EC 7.-.-.-]
* I6I83_08720: ABC transporter ATP-binding protein [K14699; EC 7.-.-.-]
* I6I83_10230: ABC transporter ATP-binding protein [K18887]
* I6I83_10235: ABC transporter ATP-binding protein [K18888]

This pathway is ABC transporters - Fusobacterium canifelinum.
KEGG pathway fci02010
Class: Environmental Information Processing > Membrane transport

The ATP-binding cassette (ABC) transporters form one of the largest known protein families, and are widespread in bacteria, archaea, and eukaryotes. They couple ATP hydrolysis to active transport of a wide variety of substrates such as ions, sugars, lipids, sterols, peptides, proteins, and drugs. The structure of a prokaryotic ABC transporter usually consists of three components; typically two integral membrane proteins each having six transmembrane segments, two peripheral proteins that bind and hydrolyze ATP, and a periplasmic (or lipoprotein) substrate-binding protein. Many of the genes for the three components form operons as in fact observed in many bacterial and archaeal genomes. On the other hand, in a typical eukaryotic ABC transporter, the membrane spanning protein and the ATP-binding protein are fused, forming a multi-domain protein with the membrane-spanning domain (MSD) and the nucleotide-binding domain (NBD).
